# Fatty acid biosynthesis - Thiomicrolovo immobilis
KEGG pathway timm00061
Organism: Thiomicrolovo immobilis (Prokaryotes > Bacteria > Campylobacterota > Thiomicrolovo)
Derived from the reference map by orthology, which does not show that the pathway is active here.
Only part of this genome's gene assignments is listed here.
Class: Metabolism > Lipid metabolism

Fatty acid biosynthesis, elongation (module M00083, complete in this genome):
1) Acetyl-[acyl-carrier protein] + Malonyl-[acyl-carrier protein] => Acetoacetyl-[acp]. Acetyl-[acyl-carrier protein] + Malonyl-[acyl-carrier protein] <=> Acetoacetyl-[acp] + CO2 + Acyl-carrier protein (R04355, EC 2.3.1.179). Catalysed by 3-oxoacyl-[acyl-carrier-protein] synthase II: WCX72_02175, fabF (WCX72_03410).
2) Acetoacetyl-[acp] <=> (3R)-3-Hydroxybutanoyl-[acyl-carrier protein]. Reaction R04533.
3) (3R)-3-Hydroxybutanoyl-[acyl-carrier protein] <=> But-2-enoyl-[acyl-carrier protein]. Reaction R04428.
4) But-2-enoyl-[acyl-carrier protein] <=> Butyryl-[acp]. Butyryl-[acp] + NAD+ <=> But-2-enoyl-[acyl-carrier protein] + NADH + H+ (R04429, EC 1.3.1.9). Catalysed by enoyl-[acyl-carrier protein] reductase I: fabI (WCX72_02695). Alternatively: Butyryl-[acp] + NADP+ <=> But-2-enoyl-[acyl-carrier protein] + NADPH + H+ (R04430, EC 1.3.1.10). Catalysed by enoyl-[acyl-carrier protein] reductase I: fabI.
5) Butyryl-[acp] + Malonyl-[acyl-carrier protein] => 3-Oxohexanoyl-[acp]. Butyryl-[acp] + Malonyl-[acyl-carrier protein] <=> 3-Oxohexanoyl-[acp] + CO2 + Acyl-carrier protein (R04952, EC 2.3.1.179). Catalysed by 3-oxoacyl-[acyl-carrier-protein] synthase II: WCX72_02175, fabF.
6) 3-Oxohexanoyl-[acp] <=> (3R)-3-Hydroxyhexanoyl-[acyl-carrier protein]. Reaction R04953.
7) (3R)-3-Hydroxyhexanoyl-[acyl-carrier protein] <=> trans-Hex-2-enoyl-[acp]. Reaction R04954.
8) trans-Hex-2-enoyl-[acp] <=> Hexanoyl-[acp]. Hexanoyl-[acp] + NAD+ <=> trans-Hex-2-enoyl-[acp] + NADH + H+ (R04955, EC 1.3.1.9). Catalysed by enoyl-[acyl-carrier protein] reductase I: fabI. Alternatively: Hexanoyl-[acp] + NADP+ <=> trans-Hex-2-enoyl-[acp] + NADPH + H+ (R04956, EC 1.3.1.10). Catalysed by enoyl-[acyl-carrier protein] reductase I: fabI.
9) Hexanoyl-[acp] + Malonyl-[acyl-carrier protein] => 3-Oxooctanoyl-[acp]. Hexanoyl-[acp] + Malonyl-[acyl-carrier protein] <=> 3-Oxooctanoyl-[acp] + CO2 + Acyl-carrier protein (R04957, EC 2.3.1.179). Catalysed by 3-oxoacyl-[acyl-carrier-protein] synthase II: WCX72_02175, fabF.
10) 3-Oxooctanoyl-[acp] <=> (3R)-3-Hydroxyoctanoyl-[acyl-carrier protein]. Reaction R04536.
11) (3R)-3-Hydroxyoctanoyl-[acyl-carrier protein] <=> trans-Oct-2-enoyl-[acp]. Reaction R04537.
12) trans-Oct-2-enoyl-[acp] <=> Octanoyl-[acp]. Octanoyl-[acp] + NAD+ <=> trans-Oct-2-enoyl-[acp] + NADH + H+ (R04958, EC 1.3.1.9). Catalysed by enoyl-[acyl-carrier protein] reductase I: fabI. Alternatively: Octanoyl-[acp] + NADP+ <=> trans-Oct-2-enoyl-[acp] + NADPH + H+ (R04959, EC 1.3.1.10). Catalysed by enoyl-[acyl-carrier protein] reductase I: fabI.
13) Octanoyl-[acp] + Malonyl-[acyl-carrier protein] => 3-Oxodecanoyl-[acp]. Octanoyl-[acp] + Malonyl-[acyl-carrier protein] <=> 3-Oxodecanoyl-[acp] + CO2 + Acyl-carrier protein (R04960, EC 2.3.1.179). Catalysed by 3-oxoacyl-[acyl-carrier-protein] synthase II: WCX72_02175, fabF.
14) 3-Oxodecanoyl-[acp] <=> (3R)-3-Hydroxydecanoyl-[acyl-carrier protein]. Reaction R04534.
15) (3R)-3-Hydroxydecanoyl-[acyl-carrier protein] <=> trans-Dec-2-enoyl-[acp]. Reaction R04535.
16) trans-Dec-2-enoyl-[acp] <=> Decanoyl-[acp]. Decanoyl-[acp] + NAD+ <=> trans-Dec-2-enoyl-[acp] + NADH + H+ (R04961, EC 1.3.1.9). Catalysed by enoyl-[acyl-carrier protein] reductase I: fabI. Alternatively: Decanoyl-[acp] + NADP+ <=> trans-Dec-2-enoyl-[acp] + NADPH + H+ (R04962, EC 1.3.1.10). Catalysed by enoyl-[acyl-carrier protein] reductase I: fabI.
17) Decanoyl-[acp] + Malonyl-[acyl-carrier protein] => 3-Oxododecanoyl-[acp]. Decanoyl-[acp] + Malonyl-[acyl-carrier protein] <=> 3-Oxododecanoyl-[acp] + CO2 + Acyl-carrier protein (R04963, EC 2.3.1.179). Catalysed by 3-oxoacyl-[acyl-carrier-protein] synthase II: WCX72_02175, fabF.
18) 3-Oxododecanoyl-[acp] <=> (3R)-3-Hydroxydodecanoyl-[acyl-carrier protein]. Reaction R04964.
19) (3R)-3-Hydroxydodecanoyl-[acyl-carrier protein] <=> trans-Dodec-2-enoyl-[acp]. Reaction R04965.
20) trans-Dodec-2-enoyl-[acp] <=> Dodecanoyl-[acyl-carrier protein]. Dodecanoyl-[acyl-carrier protein] + NAD+ <=> trans-Dodec-2-enoyl-[acp] + NADH + H+ (R04724, EC 1.3.1.9). Catalysed by enoyl-[acyl-carrier protein] reductase I: fabI. Alternatively: Dodecanoyl-[acyl-carrier protein] + NADP+ <=> trans-Dodec-2-enoyl-[acp] + NADPH + H+ (R04725, EC 1.3.1.10). Catalysed by enoyl-[acyl-carrier protein] reductase I: fabI.
21) Dodecanoyl-[acyl-carrier protein] + Malonyl-[acyl-carrier protein] => 3-Oxotetradecanoyl-[acp]. Dodecanoyl-[acyl-carrier protein] + Malonyl-[acyl-carrier protein] <=> 3-Oxotetradecanoyl-[acp] + CO2 + Acyl-carrier protein (R04726, EC 2.3.1.179). Catalysed by 3-oxoacyl-[acyl-carrier-protein] synthase II: WCX72_02175, fabF.
22) 3-Oxotetradecanoyl-[acp] <=> (3R)-3-Hydroxytetradecanoyl-[acyl-carrier protein]. Reaction R04566.
23) (3R)-3-Hydroxytetradecanoyl-[acyl-carrier protein] <=> trans-Tetradec-2-enoyl-[acp]. Reaction R04568.
24) trans-Tetradec-2-enoyl-[acp] <=> Tetradecanoyl-[acp]. Tetradecanoyl-[acp] + NAD+ <=> trans-Tetradec-2-enoyl-[acp] + NADH + H+ (R04966, EC 1.3.1.9). Catalysed by enoyl-[acyl-carrier protein] reductase I: fabI. Alternatively: Tetradecanoyl-[acp] + NADP+ <=> trans-Tetradec-2-enoyl-[acp] + NADPH + H+ (R04967, EC 1.3.1.10). Catalysed by enoyl-[acyl-carrier protein] reductase I: fabI.
25) Tetradecanoyl-[acp] + Malonyl-[acyl-carrier protein] => 3-Oxohexadecanoyl-[acp]. Tetradecanoyl-[acp] + Malonyl-[acyl-carrier protein] <=> 3-Oxohexadecanoyl-[acp] + CO2 + Acyl-carrier protein (R04968, EC 2.3.1.179). Catalysed by 3-oxoacyl-[acyl-carrier-protein] synthase II: WCX72_02175, fabF.
26) 3-Oxohexadecanoyl-[acp] <=> (3R)-3-Hydroxypalmitoyl-[acyl-carrier protein]. Reaction R04543.
27) (3R)-3-Hydroxypalmitoyl-[acyl-carrier protein] <=> trans-Hexadec-2-enoyl-[acp]. Reaction R04544.
28) trans-Hexadec-2-enoyl-[acp] <=> Hexadecanoyl-[acp]. Hexadecanoyl-[acp] + NAD+ <=> trans-Hexadec-2-enoyl-[acp] + NADH + H+ (R04969, EC 1.3.1.9). Catalysed by enoyl-[acyl-carrier protein] reductase I: fabI. Alternatively: Hexadecanoyl-[acp] + NADP+ <=> trans-Hexadec-2-enoyl-[acp] + NADPH + H+ (R04970, EC 1.3.1.10). Catalysed by enoyl-[acyl-carrier protein] reductase I: fabI.

Further reactions:
- Acetyl-CoA <=> Malonyl-CoA. ATP + Acetyl-CoA + HCO3- <=> ADP + Orthophosphate + Malonyl-CoA (R00742, EC 6.4.1.2). Catalysed by acetyl-CoA carboxylase carboxyl transferase subunit beta: accD (WCX72_05430); acetyl-CoA carboxylase biotin carboxyl carrier protein: accB (WCX72_12435).
- Hexadecanoic acid => Palmitoyl-CoA. ATP + Hexadecanoic acid + CoA <=> AMP + Palmitoyl-CoA + Diphosphate (R01280, EC 6.2.1.3). Catalysed by long-chain-fatty-acid---CoA ligase: WCX72_12965.
- Acyl-[acyl-carrier protein] + Malonyl-[acyl-carrier protein] => 3-Oxoacyl-[acyl-carrier protein]. Acyl-[acyl-carrier protein] + Malonyl-[acyl-carrier protein] <=> 3-Oxoacyl-[acyl-carrier protein] + CO2 + Acyl-carrier protein (R02768, EC 2.3.1.179). Catalysed by 3-oxoacyl-[acyl-carrier-protein] synthase II: WCX72_02175, fabF.
- trans-2,3-Dehydroacyl-[acyl-carrier protein] <=> Acyl-[acyl-carrier protein]. Acyl-[acyl-carrier protein] + NAD+ <=> trans-2,3-Dehydroacyl-[acyl-carrier protein] + NADH + H+ (R01403, EC 1.3.1.9). Catalysed by enoyl-[acyl-carrier protein] reductase I: fabI.
- trans-2,3-Dehydroacyl-[acyl-carrier protein] <=> Acyl-[acyl-carrier protein]. Acyl-[acyl-carrier protein] + NADP+ <=> trans-2,3-Dehydroacyl-[acyl-carrier protein] + NADPH + H+ (R01404, EC 1.3.1.10). Catalysed by enoyl-[acyl-carrier protein] reductase I: fabI.
- Hexadecanoyl-[acp] + Malonyl-[acyl-carrier protein] => 3-Oxostearoyl-[acp]. Hexadecanoyl-[acp] + Malonyl-[acyl-carrier protein] <=> 3-Oxostearoyl-[acp] + Acyl-carrier protein + CO2 (R07762, EC 2.3.1.179). Catalysed by 3-oxoacyl-[acyl-carrier-protein] synthase II: WCX72_02175, fabF.
- (2E)-Octadecenoyl-[acp] <=> Octadecanoyl-[acyl-carrier protein]. (2E)-Octadecenoyl-[acp] + NADH + H+ <=> Octadecanoyl-[acyl-carrier protein] + NAD+ (R07765, EC 1.3.1.9). Catalysed by enoyl-[acyl-carrier protein] reductase I: fabI.
- Long-chain fatty acid => Long-chain acyl-CoA. ATP + Long-chain fatty acid + CoA <=> AMP + Diphosphate + Long-chain acyl-CoA (R00390, EC 6.2.1.3). Catalysed by long-chain-fatty-acid---CoA ligase: WCX72_12965.

Modules complete in this genome:
- beta-Oxidation, acyl-CoA synthesis (M00086)
- Fatty acid biosynthesis, elongation (M00083)
